Organism: Secale cereale
Source: MapMan bin assignment (PLAZA 5.0)

Genes assigned to this bin (1):
- GWHGASIY002719

MapMan bin: RNA processing > RNA surveillance > exosome complex > associated co-factor activities > SUPERKILLER (SKI) regulation complex > component SKI3
Identifier: 16.4.1.2.6.2
Parent bin: RNA processing > RNA surveillance > exosome complex > associated co-factor activities > SUPERKILLER (SKI) regulation complex
